Organism: Saccharum spontaneum
Source: MapMan bin assignment (PLAZA 5.0)

Genes assigned to this bin (8):
Sspon.01G0007690-2C Sspon.02G0030730-4D Sspon.01G0007690-1A Sspon.02G0030730-2B Sspon.02G0030730-1A Sspon.01G0007690-3D Sspon.01G0007690-1P Sspon.02G0030730-3C

MapMan bin: Amino acid metabolism > biosynthesis > aspartate family > aspartate-derived amino acids > methionine > S-methylmethionine cycle > homocysteine S-methyltransferase
Identifier: 4.1.2.2.6.3.1
Parent bin: Amino acid metabolism > biosynthesis > aspartate family > aspartate-derived amino acids > methionine > S-methylmethionine cycle
